One subsystem of Gut microbiome atlas model msp_1656, a genome-scale metabolic model of unclassified Lachnospiraceae (metagenomic species pangenome msp_1656): 13 reactions.
The model file names no subsystems; reactions are grouped by the subsystem or pathway that their identifiers have in BiGG, VMH, KEGG or MetaCyc, so a group may be only a fragment of its pathway.

1. L-Glutamate:NADP+ oxidoreductase (deaminating), EC 1.4.1.3, 1.4.1.4
   NADPH + NH3 + 2-Oxoglutarate + H+ => H2O + NADP + L-Glutamate  (cytosol)

2. L-Glutamate:ammonia ligase (ADP-forming), EC 6.3.1.2
   ATP + NH3 + L-Glutamate => ADP + Phosphate + L-Glutamine + H+  (cytosol)

3. L-Glutamate:NADP+ oxidoreductase (transaminating), EC 1.4.1.13
   NADPH + 2-Oxoglutarate + L-Glutamine + H+ => NADP + 2 L-Glutamate  (cytosol)

4. L-Glutamate 1-carboxy-lyase, EC 4.1.1.15, 4.1.1.19
   L-Glutamate + H+ => CO2 + GABA  (cytosol)

5. 4-Aminobutanoate:2-oxoglutarate aminotransferase, EC 2.6.1.19
   2-Oxoglutarate + GABA <=> L-Glutamate + 4-Oxobutanoate  (cytosol)

6. Succinate-semialdehyde:NAD+ oxidoreductase, EC 1.2.1.16, 1.2.1.24
   H2O + NAD + 4-Oxobutanoate => NADH + Succinate + 2 H+  (cytosol)

7. Succinate-semialdehyde:NADP+ oxidoreductase, EC 1.2.1.16
   H2O + NADP + 4-Oxobutanoate => NADPH + Succinate + 2 H+  (cytosol)

8. L-Glutamine amidohydrolase, EC 3.5.1.2, 3.5.1.38, 6.3.5.5
   H2O + L-Glutamine => NH3 + L-Glutamate  (cytosol)

9. L-aspartate:L-glutamine amido-ligase (AMP-forming), EC 6.3.5.4
   H2O + ATP + L-Aspartate + L-Glutamine => PPi + AMP + L-Glutamate + L-Asparagine  (cytosol)

10. L-Asparagine amidohydrolase, EC 3.5.1.1, 3.5.1.38
   H2O + L-Asparagine => NH3 + L-Aspartate  (cytosol)

11. L-Aspartic acid:oxygen oxidoreductase (deaminating), EC 1.4.3.2, 1.4.3.16
   H2O + O2 + L-Aspartate => NH3 + H2O2 + Oxaloacetate  (cytosol)

12. L-Aspartate ammonia-lyase, EC 3.5.1.38, 4.3.1.1
   L-Aspartate => NH3 + Fumarate  (cytosol)

13. L-Citrulline:L-aspartate ligase (AMP-forming), EC 6.3.4.5
   ATP + L-Aspartate + Citrulline <=> PPi + AMP + L-Argininosuccinate  (cytosol)

Subsystem: Alanine, aspartate and glutamate metabolism